# STRBP
Organism: Homo sapiens
Evidence: text mining, prediction, high-throughput screens or automatic expansion of pathway diagrams; not curated as such by hand
Identifier: Q96SI9
Protein name: Spermatid perinuclear RNA-binding protein

Text-mined or predicted regulation:
- Transcription factors without a cited paper, each regulates transcription of STRBP: BACH2, DUX4, FOXP1, GTF2B, HOXB13, IRF4, MEF2B, NCOA3, PGR, SOX11, TERF1, TERF2, ZNF92 [ReMap, DoRothEA confidence D]; CEBPA, CTCF, EGR1, ETS1, FOS, FOXA1, GATA2, GATA3, HNF4A, MITF, SOX2, STAT1, TFAP2C, ZNF263 [PAZAR, DoRothEA confidence D]; ESRRA [HOCOMOCO, ReMap, DoRothEA confidence C]; KLF3 [ARACNe-GTEx, ReMap, DoRothEA confidence C]